Pancreatic secretion - Desmodus rotundus (common vampire bat)
KEGG pathway dro04972
Organism: Desmodus rotundus (common vampire bat) (Eukaryotes > Animals > Mammals > Chiroptera)
Genes are placed on KEGG's reference pathway by orthology. The organism may not use every step.
Class: Organismal Systems > Digestive system

The pancreas performs both exocrine and endocrine functions. The exocrine pancreas consists of two parts, the acinar and duct cells. The primary functions of pancreatic acinar cells are to synthesize and secrete digestive enzymes. Stimulation of the cell by secretagogues such as acetylcholine (ACh) and cholecystokinin (CCK) causes the generation of an intracellular Ca2+ signal. This signal, in turn, triggers the fusion of the zymogen granules with the apical plasma membrane, leading to the polarised secretion of the enzymes. The major task of pancreatic duct cells is the secretion of fluid and bicarbonate ions (HCO3-), which neutralize the acidity of gastric contents that enter the duodenum. An increase in intracellular cAMP by secretin is one of the major signals of pancreatic HCO3- secretion. Activation of the CFTR Cl- channel and the CFTR-dependent Cl-/HCO3- exchange activities is responsible for cAMP-induced HCO3- secretion.

[Interactions and regulation (reference wiring, genes placed by orthology)]
- Acetylcholine activates CHRM3.
- CHRM3 activates 112300359 [GNAQ].
- 112300359 [GNAQ] activates PLCB4 group (PLCB4, PLCB1, PLCB2, PLCB3).
- PLCB4 group activates Diacylglycerol and D-myo-Inositol 1,4,5-trisphosphate.
- Diacylglycerol activates PRKCA/PRKCB/PRKCG.
- D-myo-Inositol 1,4,5-trisphosphate activates ITPR1/ITPR2/ITPR3.
- CCK is linked to CCKAR (relation type not given).
- CCKAR activates 112300359 [GNAQ].
- CCKAR indirectly activates CD38/BST1.
- CD38/BST1 activates Cyclic ADP-ribose and Nicotinic acid adenine dinucleotide phosphate.
- Cyclic ADP-ribose activates RYR2.
- Nicotinic acid adenine dinucleotide phosphate activates TPCN2.
- Calcium cation acts indirectly on KCNQ1.
- Calcium cation activates CLCA1 group (CLCA1, CLCA2, CLCA4, 112309142 [CLCA3_4]) and KCNMA1.
- Calcium cation activates RYR2.
- SCTR activates GNAS/112303827 [GNAS].
- GNAS/112303827 [GNAS] activates ADCY1 group (ADCY1, ADCY2, ADCY3, ADCY4, ADCY5, ADCY6, ADCY7, ADCY8, ADCY9).
- ADCY1 group activates 3',5'-Cyclic AMP.
- 3',5'-Cyclic AMP indirectly activates KCNMA1 and CFTR.

[Genes]
- ATP2B3 (112296275): plasma membrane calcium-transporting ATPase 3 isoform X1 [K05850; EC 7.2.2.10]
- ADCY7 (112296774): adenylate cyclase type 7 [K08047; EC 4.6.1.1]
- ADCY3 (112297750): adenylate cyclase type 3 [K08043; EC 4.6.1.1]
- ADCY9 (112298360): adenylate cyclase type 9 [K08049; EC 4.6.1.1]
- ATP1B1 (112298654): sodium/potassium-transporting ATPase subunit beta-1 [K01540]
- PLA2G2F (112298992): group IIF secretory phospholipase A2 [K01047; EC 3.1.1.4]
- PLA2G2C (112298993): putative inactive group IIC secretory phospholipase A2 [K01047; EC 3.1.1.4]
- PLA2G2D (112299008): group IID secretory phospholipase A2 [K01047; EC 3.1.1.4]
- PLA2G2A (112299171): phospholipase A2, membrane associated [K01047; EC 3.1.1.4]
- SLC9A1 (112299258): sodium/hydrogen exchanger 1 [K05742]
- PLA2G5 (112299415): calcium-dependent phospholipase A2 [K01047; EC 3.1.1.4]
- 112299499: chymotrypsin-like elastase family member 2A [K01346; EC 3.4.21.71]
- 112299561: proproteinase E-like [K01345; EC 3.4.21.70]
- PLA2G2E (112299660): group IIE secretory phospholipase A2 [K01047; EC 3.1.1.4]
- CPA2 (112299887): carboxypeptidase A2 isoform X1 [K01298; EC 3.4.17.15]
- CPA1 (112299888): carboxypeptidase A1 [K08779; EC 3.4.17.1]
- PRSS2 (112299912): LOW QUALITY PROTEIN: trypsin-2 [K01312; EC 3.4.21.4]
- PNLIPRP1 (112300186): inactive pancreatic lipase-related protein 1 [K14074; EC 3.1.1.3]
- PNLIP (112300188): LOW QUALITY PROTEIN: pancreatic triacylglycerol lipase [K14073; EC 3.1.1.3]
- PNLIPRP2 (112300190): pancreatic lipase-related protein 2 [K14075; EC 3.1.1.3]
- 112300359: guanine nucleotide-binding protein G(q) subunit alpha [K04634]
- CFTR (112300407): cystic fibrosis transmembrane conductance regulator isoform X1 [K05031; EC 5.6.1.6]
- ADCY4 (112300586): adenylate cyclase type 4 [K08044; EC 4.6.1.1]
- CTRB1 (112300682): chymotrypsinogen B isoform X1 [K01310; EC 3.4.21.1]
- CTRL (112300813): LOW QUALITY PROTEIN: chymotrypsin-like protease CTRL-1 [K09632; EC 3.4.21.-]
- CPA3 (112300968): mast cell carboxypeptidase A [K08780; EC 3.4.17.1]
- CPB1 (112300986): carboxypeptidase B [K01291; EC 3.4.17.2]
- TRPC1 (112300993): short transient receptor potential channel 1 [K04964]
- ATP1B3 (112301115): sodium/potassium-transporting ATPase subunit beta-3 [K01540]
- ATP2B2 (112301133): plasma membrane calcium-transporting ATPase 2 isoform X1 [K05850; EC 7.2.2.10]
- RAB3D (112301457): ras-related protein Rab-3D [K07884]
- SLC26A3 (112301792): chloride anion exchanger [K14078]
- ITPR3 (112302101): inositol 1,4,5-trisphosphate receptor type 3 [K04960]
- GNAS (112303826): guanine nucleotide-binding protein G(s) subunit alpha isoforms XLas isoform X1 [K04632]
- 112303827: neuroendocrine secretory protein 55-like [K04632]
- PLCB4 (112304122): 1-phosphatidylinositol 4,5-bisphosphate phosphodiesterase beta-4 isoform X1 [K05858; EC 3.1.4.11]
- PLCB1 (112304255): 1-phosphatidylinositol 4,5-bisphosphate phosphodiesterase beta-1 isoform X1 [K05858; EC 3.1.4.11]
- ATP2A1 (112304763): sarcoplasmic/endoplasmic reticulum calcium ATPase 1 [K05853; EC 7.2.2.10]
- PRKCB (112304830): protein kinase C beta type [K19662; EC 2.7.11.13]
- RAB8A (112305194): ras-related protein Rab-8A [K07901]
- PLA2G12B (112305294): group XIIB secretory phospholipase A2-like protein isoform X1 [K01047; EC 3.1.1.4]
- KCNMA1 (112305509): calcium-activated potassium channel subunit alpha-1 isoform X1 [K04936]
- CHRM3 (112305954): muscarinic acetylcholine receptor M3 [K04131]
- RYR2 (112306096): ryanodine receptor 2 [K04962]
- CEL (112306553): bile salt-activated lipase [K12298; EC 3.1.1.3, 3.1.1.13]
- ADCY1 (112306844): adenylate cyclase type 1 [K08041; EC 4.6.1.1]
- 112307557: transforming protein RhoA-like isoform X1 [K04513]
- SLC4A2 (112308281): anion exchange protein 2 isoform X1 [K13855]
- ATP2A3 (112308396): sarcoplasmic/endoplasmic reticulum calcium ATPase 3 isoform X1 [K05853; EC 7.2.2.10]
- ATP1B2 (112308526): sodium/potassium-transporting ATPase subunit beta-2 [K01540]
- CLCA2 (112309140): LOW QUALITY PROTEIN: calcium-activated chloride channel regulator 2 [K05028]
- CLCA4 (112309141): calcium-activated chloride channel regulator 4 [K05030]
- 112309142: calcium-activated chloride channel regulator 3/4 [K05030]
- CLCA1 (112309183): calcium-activated chloride channel regulator 1 [K05027]
- RHOA (112309492): transforming protein RhoA [K04513]
- ITPR1 (112309625): inositol 1,4,5-trisphosphate receptor type 1 [K04958]
- CCK (112309989): cholecystokinin [K05226]
- PLA2G1B (112310342): phospholipase A2 [K01047; EC 3.1.1.4]
- PLA2G3 (112310516): LOW QUALITY PROTEIN: group 3 secretory phospholipase A2 [K01047; EC 3.1.1.4]
- ATP2A2 (112310624): sarcoplasmic/endoplasmic reticulum calcium ATPase 2 [K05853; EC 7.2.2.10]
- CPB2 (112310676): carboxypeptidase B2 isoform X1 [K01300; EC 3.4.17.20]
- ATP1B4 (112310823): protein ATP1B4 isoform X1 [K01540]
- RAB11A (112311234): ras-related protein Rab-11A [K07904]
- PLCB2 (112311437): 1-phosphatidylinositol 4,5-bisphosphate phosphodiesterase beta-2 isoform X1 [K05858; EC 3.1.4.11]
- SCTR (112313047): secretin receptor [K04588]
- 112313523: pancreatic alpha-amylase [K01176; EC 3.2.1.1]
- RAP1A (112313714): ras-related protein Rap-1A [K04353]
- ATP1A1 (112313776): sodium/potassium-transporting ATPase subunit alpha-1 isoform X1 [K01539; EC 7.2.2.13]
- FXYD2 (112314310): sodium/potassium-transporting ATPase subunit gamma isoform X1 [K01538]
- ATP2B1 (112314689): plasma membrane calcium-transporting ATPase 1 isoform X1 [K05850; EC 7.2.2.10]
- 112314788: group 10 secretory phospholipase A2-like [K01047; EC 3.1.1.4]
- SLC12A2 (112314975): LOW QUALITY PROTEIN: solute carrier family 12 member 2 [K10951]
- ADCY8 (112315487): adenylate cyclase type 8 isoform X1 [K08048; EC 4.6.1.1]
- ATP1A4 (112315807): sodium/potassium-transporting ATPase subunit alpha-4 [K01539; EC 7.2.2.13]
- PRKCA (112316515): protein kinase C alpha type [K02677; EC 2.7.11.13]
- BST1 (112316691): ADP-ribosyl cyclase/cyclic ADP-ribose hydrolase 2 [K18152; EC 3.2.2.6, 2.4.99.20]
- CD38 (112316692): ADP-ribosyl cyclase/cyclic ADP-ribose hydrolase 1 [K01242; EC 3.2.2.6, 2.4.99.20]
- CCKAR (112316868): cholecystokinin receptor type A [K04194]
- PLCB3 (112317151): 1-phosphatidylinositol 4,5-bisphosphate phosphodiesterase beta-3 [K05858; EC 3.1.4.11]
- TPCN2 (112317329): two pore calcium channel protein 2 [K14077]
- KCNQ1 (112317429): potassium voltage-gated channel subfamily KQT member 1 [K04926]
- ATP1A2 (112317734): sodium/potassium-transporting ATPase subunit alpha-2 [K01539; EC 7.2.2.13]
- ATP2B4 (112317852): plasma membrane calcium-transporting ATPase 4 isoform X1 [K05850; EC 7.2.2.10]
- ITPR2 (112318382): LOW QUALITY PROTEIN: inositol 1,4,5-trisphosphate receptor type 2 [K04959]
- ADCY6 (112318673): adenylate cyclase type 6 isoform X1 [K08046; EC 4.6.1.1]
- RAP1B (112318977): ras-related protein Rap-1b [K07836]
- RAC1 (112319549): ras-related C3 botulinum toxin substrate 1 [K04392]
- ATP1A3 (112320186): sodium/potassium-transporting ATPase subunit alpha-3 [K01539; EC 7.2.2.13]
- ADCY5 (112320488): adenylate cyclase type 5 [K08045; EC 4.6.1.1]
- CA2 (112320764): carbonic anhydrase 2 [K18245; EC 4.2.1.1]
- ADCY2 (112321008): adenylate cyclase type 2 [K08042; EC 4.6.1.1]
- PRKCG (112321262): protein kinase C gamma type [K19663; EC 2.7.11.13]
- PLA2G12A (112321412): group XIIA secretory phospholipase A2 [K01047; EC 3.1.1.4]
- SLC4A4 (112322038): electrogenic sodium bicarbonate cotransporter 1 isoform X1 [K13575]
- RAB27B (112322661): ras-related protein Rab-27B [K07886]

[Compounds on the reference map, across all species]
H2O; CO2; Calcium cation; H+; Diacylglycerol; Potassium cation; HCO3-; 3',5'-Cyclic AMP; Cl-; D-myo-Inositol 1,4,5-trisphosphate; Sodium cation; Carbonic acid; Acetylcholine; Cyclic ADP-ribose; Nicotinic acid adenine dinucleotide phosphate

[Related pathways]
- Calcium signaling pathway; Tight junction; Carbohydrate digestion and absorption; Protein digestion and absorption; Fat digestion and absorption; Vitamin digestion and absorption
